Protoporphyrin-IX biosynthesis in Streptomyces jeddahensis

Class: Porphyrin-containing compound metabolism. Proteins placed by automatic annotation (unreviewed entries).

Sub-pathway: 5-aminolevulinate from L-glutamyl-tRNA(Glu)
Step 1 of 2: glutamyl-tRNA reductase (EC 1.2.1.70). Genes: hemA (STSP_74130, A0A177HFD7)
  (S)-4-amino-5-oxopentanoate + tRNA(Glu) + NADP(+) = L-glutamyl-tRNA(Glu) + NADPH + H(+) [RHEA:12344]
Step 2 of 2: glutamate-1-semialdehyde 2,1-aminomutase (EC 5.4.3.8). Genes: hemL (STSP_73710, A0A177HG29)
  (S)-4-amino-5-oxopentanoate = 5-aminolevulinate [RHEA:14265]

Sub-pathway: coproporphyrinogen-III from 5-aminolevulinate
Step 1 of 4: porphobilinogen synthase (EC 4.2.1.24). Genes: hemB (STSP_74100, A0A177HEZ8)
  2 5-aminolevulinate = porphobilinogen + 2 H2O + H(+) [RHEA:24064]
Step 4 of 4: uroporphyrinogen decarboxylase (EC 4.1.1.37). Genes: hemE (STSP_62940, A0A177HIE2)
  uroporphyrinogen III + 4 H(+) = coproporphyrinogen III + 4 CO2 [RHEA:19865]
